Organism: Populus trichocarpa
Source: MapMan bin assignment (PLAZA 5.0)

Genes assigned to this bin (1):
- LOC7465970 (pentatricopeptide repeat-containing protein At4g30700)

MapMan bin: RNA processing > organelle machinery > RNA modification > C-to-U RNA editing > PPR-type RNA editing factor activities > RNA editing factor (MEF29)
Identifier: 16.11.3.3.4.22
Parent bin: RNA processing > organelle machinery > RNA modification > C-to-U RNA editing > PPR-type RNA editing factor activities
